Malaria - Plasmodium cynomolgi
KEGG pathway pcy05144
Organism: Plasmodium cynomolgi (Eukaryotes > Protists > Alveolates > Apicomplexans)
The steps and any description are KEGG's general ones. This genome's genes are matched to them by orthology.
Class: Human Diseases > Infectious disease: parasitic

Genes
* PCYB_073770: merozoite surface protein 1 [K13838]
* PCYB_042350: merozoite surface protein 5 [K13842]
